One subsystem of 1056496.3 (emmamglass/ProbioticsAndWomensHealth), a genome-scale metabolic model of Stutzerimonas nosocomialis: 3 reactions and 2 genes.
The model file names no subsystems; reactions are grouped by the subsystem or pathway that their identifiers have in BiGG, VMH, KEGG or MetaCyc, so a group may be only a fragment of its pathway.

1. rxn04588, EC 2.1.3.12
   Descarbamoylnovobiocin + Carbamoylphosphate <-> Novobiocin + Phosphate  (cytosol)
   Genes: ag:AAF67507

2. rxn04579, EC 1.13.11.83
   3-Dimethylallyl-4-hydroxyphenylpyruvate + O2 -> 3-Dimethylallyl-4-hydroxymandelic acid + CO2  (cytosol)
   Genes: ag:AAF67511

3. rxn07160, EC 1.13.12.23
   O2 + 3-Dimethylallyl-4-hydroxymandelic acid -> 3-Dimethylallyl-4-hydroxybenzoate + H2O + CO2  (cytosol)
   Genes: ag:AAF67511

Subsystem: Novobiocin biosynthesis